L-tyrosine biosynthesis in Neobacillus thermocopriae

Class: Amino-acid biosynthesis. Proteins placed by automatic annotation (unreviewed entries).

Sub-pathway: (4-hydroxyphenyl)pyruvate from prephenate (NAD(+) route)
Step 1 of 1: prephenate dehydrogenase (EC 1.3.1.12). Genes: G4Z05_13400 (A0A6B3TT39)
  prephenate + NAD(+) = 3-(4-hydroxyphenyl)pyruvate + CO2 + NADH [RHEA:13869]
